Citrate cycle (TCA cycle) - Saccharolobus solfataricus P2
KEGG pathway sso00020
Organism: Saccharolobus solfataricus P2 (Prokaryotes > Archaea > Thermoproteota > Saccharolobus)
Derived from the reference map by orthology, which does not show that the pathway is active here.
Class: Metabolism > Carbohydrate metabolism

The citrate cycle (TCA cycle, Krebs cycle) is an important aerobic pathway for the final steps of the oxidation of carbohydrates and fatty acids. The cycle starts with acetyl-CoA, the activated form of acetate, derived from glycolysis and pyruvate oxidation for carbohydrates and from beta oxidation of fatty acids. The two-carbon acetyl group in acetyl-CoA is transferred to the four-carbon compound of oxaloacetate to form the six-carbon compound of citrate. In a series of reactions two carbons in citrate are oxidized to CO2 and the reaction pathway supplies NADH for use in the oxidative phosphorylation and other metabolic processes. The pathway also supplies important precursor metabolites including 2-oxoglutarate. At the end of the cycle the remaining four-carbon part is transformed back to oxaloacetate. According to the genome sequence data, many organisms seem to lack genes for the full cycle, but contain genes for specific segments.

Citrate cycle (TCA cycle, Krebs cycle) (module M00009, complete in this genome)
1. Acetyl-CoA + Oxaloacetate <=> Citrate. Citrate + CoA <=> Acetyl-CoA + H2O + Oxaloacetate (R00351, EC 2.3.3.1). Catalysed by citrate synthase: SSO2589.
2. Citrate <=> Isocitrate. Citrate <=> cis-Aconitate + H2O (R01325, EC 4.2.1.3). Catalysed by aconitate hydratase A / 2-methylisocitrate dehydratase: SSO1095. Then: Isocitrate <=> cis-Aconitate + H2O (R01900, EC 4.2.1.3). Catalysed by aconitate hydratase A / 2-methylisocitrate dehydratase: SSO1095. Alternatively: Citrate <=> Isocitrate (R01324, EC 4.2.1.3). Catalysed by aconitate hydratase A / 2-methylisocitrate dehydratase: SSO1095.
3. Isocitrate => 2-Oxoglutarate. Isocitrate + NADP+ <=> Oxalosuccinate + NADPH + H+ (R01899, EC 1.1.1.42). Catalysed by isocitrate dehydrogenase: idh (SSO2182). Then: Oxalosuccinate <=> 2-Oxoglutarate + CO2 (R00268, EC 1.1.1.42). Catalysed by isocitrate dehydrogenase: idh. Alternatively: Isocitrate + NADP+ <=> 2-Oxoglutarate + CO2 + NADPH + H+ (R00267, EC 1.1.1.42). Catalysed by isocitrate dehydrogenase: idh.
4. 2-Oxoglutarate + Enzyme N6-(lipoyl)lysine => [Dihydrolipoyllysine-residue succinyltransferase] S-succinyldihydrolipoyllysine. Reaction R00621 then R03316 or R01700. No gene is listed for this step.
5. [Dihydrolipoyllysine-residue succinyltransferase] S-succinyldihydrolipoyllysine <=> Succinyl-CoA + Enzyme N6-(dihydrolipoyl)lysine. Reaction R02570. No gene is listed for this step.
6. Enzyme N6-(dihydrolipoyl)lysine <=> Enzyme N6-(lipoyl)lysine. Enzyme N6-(dihydrolipoyl)lysine + NAD+ <=> Enzyme N6-(lipoyl)lysine + NADH + H+ (R07618, EC 1.8.1.4). Catalysed by dihydrolipoyl dehydrogenase: pdhD-1 (SSO1123), pdhD-2 (SSO1524), pdhD-3 (SSO1565), pdhD-4 (SSO2559).
  Alternative to steps 4-5: 2-Oxoglutarate <=> Succinyl-CoA. 2 Reduced ferredoxin + Succinyl-CoA + CO2 + 2 H+ <=> 2 Oxidized ferredoxin + 2-Oxoglutarate + CoA (R01197, EC 1.2.7.11, 1.2.7.3). Catalysed by 2-oxoglutarate/2-oxoacid ferredoxin oxidoreductase subunit alpha: SSO2815; 2-oxoglutarate/2-oxoacid ferredoxin oxidoreductase subunit beta: SSO2816.
7. Succinyl-CoA <=> Succinate. ATP + Succinate + CoA <=> ADP + Orthophosphate + Succinyl-CoA (R00405, EC 6.2.1.5). Catalysed by succinyl-CoA synthetase alpha subunit: sucD (SSO2482); succinyl-CoA synthetase beta subunit: sucC (SSO2483).
8. Succinate <=> Fumarate. Quinone + Succinate <=> Hydroquinone + Fumarate (R02164, EC 1.3.5.1). Catalysed by succinate dehydrogenase flavoprotein subunit: sdhA (SSO2356); succinate dehydrogenase iron-sulfur subunit: sdhB (SSO2357); succinate dehydrogenase cytochrome b subunit: sdhC (SSO2358); succinate dehydrogenase subunit D: sdhD (SSO2359).
9. Fumarate <=> (S)-Malate. (S)-Malate <=> Fumarate + H2O (R01082, EC 4.2.1.2). Catalysed by fumarate hydratase, class II: SSO1077.
10. (S)-Malate <=> Oxaloacetate. (S)-Malate + NAD+ <=> Oxaloacetate + NADH + H+ (R00342, EC 1.1.1.37). Catalysed by malate dehydrogenase: sqdB (SSO2585).

Pyruvate oxidation, pyruvate => acetyl-CoA (module M00307, complete in this genome)
1. Pyruvate + Thiamin diphosphate => 2-(alpha-Hydroxyethyl)thiamine diphosphate. Reaction R00014. No gene is listed for this step.
2. 2-(alpha-Hydroxyethyl)thiamine diphosphate + Enzyme N6-(lipoyl)lysine => [Dihydrolipoyllysine-residue acetyltransferase] S-acetyldihydrolipoyllysine + Thiamin diphosphate. Reaction R03270. No gene is listed for this step.
3. [Dihydrolipoyllysine-residue acetyltransferase] S-acetyldihydrolipoyllysine <=> Acetyl-CoA + Enzyme N6-(dihydrolipoyl)lysine. Acetyl-CoA + Enzyme N6-(dihydrolipoyl)lysine <=> CoA + [Dihydrolipoyllysine-residue acetyltransferase] S-acetyldihydrolipoyllysine (R02569, EC 2.3.1.12). Catalysed by pyruvate dehydrogenase E2 component (dihydrolipoyllysine-residue acetyltransferase): pdhC (SSO1529), pdhC (SSO1530).
  Alternative to steps 1-3: Pyruvate => Acetyl-CoA. Pyruvate + CoA + NAD+ <=> Acetyl-CoA + CO2 + NADH + H+ (R00209, EC 1.2.1.104). Catalysed by dihydrolipoyl dehydrogenase: pdhD-1, pdhD-2, pdhD-3, pdhD-4; pyruvate dehydrogenase E2 component (dihydrolipoyllysine-residue acetyltransferase): pdhC. Alternatively: 2 Reduced ferredoxin + Acetyl-CoA + CO2 + 2 H+ <=> 2 Oxidized ferredoxin + Pyruvate + CoA (R01196, EC 1.2.7.1, 1.2.7.11). Catalysed by pyruvate ferredoxin oxidoreductase alpha subunit: porA-like (SSO2129), porA-2 (SSO2757); pyruvate ferredoxin oxidoreductase beta subunit: porB-1 (SSO1206), porB-like (SSO2130), porB-2 (SSO2756); pyruvate ferredoxin oxidoreductase delta subunit: porD-2 (SSO11071), porD-like (SSO2128), porD-1 (SSO7412); pyruvate ferredoxin oxidoreductase gamma subunit: porG-1 (SSO1208), porG-2 (SSO2758); 2-oxoglutarate/2-oxoacid ferredoxin oxidoreductase subunit alpha: SSO2815; 2-oxoglutarate/2-oxoacid ferredoxin oxidoreductase subunit beta: SSO2816.
4. Enzyme N6-(dihydrolipoyl)lysine <=> Enzyme N6-(lipoyl)lysine. Reaction R07618 (pdhD-1, pdhD-2, pdhD-3, pdhD-4), as in step 6 of module M00009.

Further reactions
  Oxaloacetate => Phosphoenolpyruvate. GTP + Oxaloacetate <=> GDP + Phosphoenolpyruvate + CO2 (R00431, EC 4.1.1.32). Catalysed by phosphoenolpyruvate carboxykinase (GTP): SSO2537.
  Oxaloacetate => Phosphoenolpyruvate. ITP + Oxaloacetate <=> IDP + Phosphoenolpyruvate + CO2 (R00726, EC 4.1.1.32). Catalysed by phosphoenolpyruvate carboxykinase (GTP): SSO2537.

Compounds on the reference map, across all species
Pyruvate; Acetyl-CoA; 2-Oxoglutarate; Oxaloacetate; Succinate; Thiamin diphosphate; Phosphoenolpyruvate; Succinyl-CoA; Fumarate; (S)-Malate; Citrate; Isocitrate; cis-Aconitate; 2-(alpha-Hydroxyethyl)thiamine diphosphate; Oxalosuccinate; 3-Carboxy-1-hydroxypropyl-ThPP; Enzyme N6-(lipoyl)lysine; Enzyme N6-(dihydrolipoyl)lysine; [Dihydrolipoyllysine-residue succinyltransferase] S-succinyldihydrolipoyllysine; [Dihydrolipoyllysine-residue acetyltransferase] S-acetyldihydrolipoyllysine

Modules complete in this genome
  Citrate cycle, first carbon oxidation, oxaloacetate => 2-oxoglutarate (M00010)
  Citrate cycle, second carbon oxidation, 2-oxoglutarate => oxaloacetate (M00011)
  Gluconeogenesis, oxaloacetate => fructose-6P (M00003)
  Citrate cycle (TCA cycle, Krebs cycle) (M00009)
  Pyruvate oxidation, pyruvate => acetyl-CoA (M00307)

Related pathways
  Glycolysis / Gluconeogenesis; Ascorbate and aldarate metabolism; Fatty acid biosynthesis; Fatty acid degradation; Oxidative phosphorylation; Arginine biosynthesis; Alanine, aspartate and glutamate metabolism; Valine, leucine and isoleucine degradation; Tyrosine metabolism; D-Amino acid metabolism; Glyoxylate and dicarboxylate metabolism
